# Glutathione metabolism - Gleimia europaea
KEGG pathway geu00480
Organism: Gleimia europaea (Prokaryotes > Bacteria > Actinomycetota > Gleimia)
Projected from a reference pathway through KEGG orthologs, so not all of it need apply to this organism.
Class: Metabolism > Metabolism of other amino acids

Reactions
  L-Glutamate => gamma-L-Glutamyl-L-cysteine. ATP + L-Glutamate + L-Cysteine <=> ADP + Orthophosphate + gamma-L-Glutamyl-L-cysteine (R00894, EC 6.3.2.2). Catalysed by glutamate---cysteine ligase / carboxylate-amine ligase: CJ185_007325.
  Cys-Gly => Glycine + L-Cysteine. Cys-Gly + H2O <=> L-Cysteine + Glycine (R00899, EC 3.4.11.1, 3.4.11.2). Catalysed by leucyl aminopeptidase: CJ185_004945; aminopeptidase N: pepN (CJ185_004585), pepN (CJ185_005990).
  R-S-Cysteinylglycine => S-Substituted L-cysteine + Glycine. R-S-Cysteinylglycine + H2O <=> S-Substituted L-cysteine + Glycine (R04951, EC 3.4.11.1, 3.4.11.2). Catalysed by leucyl aminopeptidase: CJ185_004945; aminopeptidase N: pepN.
  NADP+ => NADPH. Isocitrate + NADP+ <=> 2-Oxoglutarate + CO2 + NADPH + H+ (R00267, EC 1.1.1.42). Catalysed by isocitrate dehydrogenase: CJ185_001745.
